A KEGG organism pathway
Organism: Marmota marmota marmota (Alpine marmot) (Eukaryotes > Animals > Mammals > Rodents)
Projected from a reference pathway through KEGG orthologs, so not all of it need apply to this organism.

## Interactions and regulation (reference wiring, genes placed by orthology)
Key: -> activation, -| inhibition, => induced expression, =| repressed expression, --- binding, -+- dissociation, ..> indirect effect, -/- lost interaction, ... state change.
Mfng/Rfng/Lfng -> Notch1 group (Notch1, Notch2, Notch3, Notch4) (inhibition)
Notch1 group -> Dtx4 group (Dtx4, Dtx3, Dtx3l, Dtx2, Dtx1)
Notch1 group is linked to Rbpj/Rbpjl via Notch intracellular domain
Rbpj/Rbpjl => Hes1; Ptcra; Heyl/Hey1/Hey2; Nrarp
Rbpj/Rbpjl --- Snw1
Dll4 group (Dll4, Dll3, 107153087 [DLL], 107153149 [DLL]) -> Notch1 group
Jag1/Jag2 -> Notch1 group (inhibition)
Adam17 -> Notch1 group
Numb/Numbl -| Notch1 group
Itch -| Notch1 group (ubiquitination)
the complex of Aph1b/Aph1a + Psen1/Psen2 + Psenen + Ncstn -> Notch1 group
the complex of Crebbp group (Crebbp, Ep300, Kat2b, Kat2a) + Maml3/Maml2/Maml1 -> Rbpj/Rbpjl
Dvl3/Dvl1/Dvl2 -| Notch1 group
Spen -| Rbpj/Rbpjl
the complex of Hdac1/Hdac2 + Ctbp1/Ctbp2/107147213 [CTBP] -| Rbpj/Rbpjl
Hes1 -| Rbpj/Rbpjl
the complex of Hdac1/Hdac2 + Tle3 group (Tle3, Tle4, Tle2, Tle7, 107148300 [GRO]) -| Rbpj/Rbpjl
the complex of Hdac1/Hdac2 + Cirsr + Ncor2 -| Rbpj/Rbpjl
Nrarp -| Rbpj/Rbpjl
Atxn1/Atxn1l -| Rbpj/Rbpjl

## Genes
Dvl3 (107154316): segment polarity protein dishevelled homolog DVL-3 [K02353]
Dvl1 (107155457): segment polarity protein dishevelled homolog DVL-1 [K02353]
Dvl2 (107157968): segment polarity protein dishevelled homolog DVL-2 isoform X1 [K02353]
Notch1 (107159127): neurogenic locus notch homolog protein 1 [K02599]
Ctbp1 (107139072): C-terminal-binding protein 1 isoform X1 [K04496; EC 1.1.1.428]
107147213: C-terminal-binding protein 2-like [K04496; EC 1.1.1.428]
Ctbp2 (107152857): C-terminal-binding protein 2 isoform X1 [K04496; EC 1.1.1.428]
Tle3 (107137975): groucho [K04497]
Tle4 (107148299): groucho [K04497]
107148300: groucho [K04497]
Tle2 (107157429): groucho [K04497]
Tle7 (125613124): groucho [K04497]
Crebbp (107146666): CREB-binding protein isoform X1 [K04498; EC 2.3.1.48]
Ep300 (107155853): histone acetyltransferase p300 isoform X1 [K04498; EC 2.3.1.48]
Psen1 (107148860): presenilin-1 isoform X1 [K04505; EC 3.4.23.-]
Psen2 (107140486): presenilin-2 isoform X1 [K04522; EC 3.4.23.-]
Itch (107138773): E3 ubiquitin-protein ligase Itchy homolog isoform X1 [K05632; EC 2.3.2.26]
Mfng (107139661): beta-1,3-N-acetylglucosaminyltransferase manic fringe [K05948; EC 2.4.1.222]
Rfng (107157674): beta-1,3-N-acetylglucosaminyltransferase radical fringe [K05948; EC 2.4.1.222]
Lfng (107161091): beta-1,3-N-acetylglucosaminyltransferase lunatic fringe [K05948; EC 2.4.1.222]
Dll4 (107138211): delta-like protein 4 [K06051]
Dll3 (107151739): delta-like protein 3 [K06051]
107153087: delta-like protein 1 isoform X1 [K06051]
107153149: delta-like protein 1 [K06051]
Jag1 (107140005): protein jagged-1 isoform X1 [K06052]
Rbpj (107139166): recombining binding protein suppressor of hairless [K06053]
Rbpjl (107158431): recombining binding protein suppressor of hairless [K06053]
Hes1 (107154386): transcription factor HES-1 [K06054]
Ptcra (107143922): pre T-cell antigen receptor alpha [K06056]
Numb (107148898): protein numb homolog isoform X1 [K06057]
Numbl (107151448): numb-like protein isoform X1 [K06057]
Dtx4 (107135861): E3 ubiquitin-protein ligase DTX4 [K06058; EC 2.3.2.27]
Dtx3 (107140126): probable E3 ubiquitin-protein ligase DTX3 isoform X1 [K06058; EC 2.3.2.27]
Dtx3l (107143243): LOW QUALITY PROTEIN: E3 ubiquitin-protein ligase DTX3L [K06058; EC 2.3.2.27]
Dtx2 (107147055): probable E3 ubiquitin-protein ligase DTX2 isoform X1 [K06058; EC 2.3.2.27]
Dtx1 (107158654): E3 ubiquitin-protein ligase DTX1 [K06058; EC 2.3.2.27]
Adam17 (107137509): disintegrin and metalloproteinase domain-containing protein 17 isoform X1 [K06059; EC 3.4.24.86]
Maml3 (107136775): mastermind [K06061]
Maml2 (107145722): mastermind [K06061]
Maml1 (107159794): mastermind [K06061]
Kat2b (107149584): histone acetyltransferase KAT2B [K06062; EC 2.3.1.48]
Kat2a (107150694): histone acetyltransferase KAT2A [K06062; EC 2.3.1.48]
Snw1 (107149620): SNW domain-containing protein 1 [K06063]
Ncor2 (107156339): nuclear receptor co-repressor 2 [K06065]
Cirsr (107136933): CBF1 interacting corepressor [K06066]
Hdac1 (107142001): histone deacetylase 1 [K06067; EC 3.5.1.98]
Hdac2 (107154686): histone deacetylase 2 [K06067; EC 3.5.1.98]
Psenen (107151827): presenilin enhancer 2 [K06170]
Ncstn (107147503): nicastrin [K06171]
Aph1b (107138043): gamma-secretase subunit APH-1 [K06172]
Aph1a (107156851): gamma-secretase subunit APH-1 [K06172]
Heyl (107141493): hairy/enhancer-of-split related with YRPW motif-like protein [K09091]
Hey1 (107142464): hairy/enhancer-of-split related with YRPW motif protein 1 isoform X1 [K09091]
Hey2 (107155148): hairy/enhancer-of-split related with YRPW motif protein 2 [K09091]
Notch2 (107158599): neurogenic locus notch homolog protein 2 [K20994]
Notch3 (107145027): neurogenic locus notch homolog protein 3 [K20995]
Notch4 (107143763): neurogenic locus notch homolog protein 4 isoform X1 [K20996]
Jag2 (107144970): protein jagged-2 [K21635]
Atxn1 (107149271): ataxin-1 [K23616]
Atxn1l (107150929): ataxin-1-like [K23616]
Spen (107141587): Msx2-interacting protein [K25100]
Nrarp (107159153): Notch-regulated ankyrin repeat-containing protein [K26480]

The pathway described above: Notch signaling pathway - Marmota marmota marmota (Alpine marmot)
KEGG pathway mmma04330
Class: Environmental Information Processing > Signal transduction

The Notch signaling pathway is an evolutionarily conserved, intercellular signaling mechanism essential for proper embryonic development in all metazoan organisms in the Animal kingdom. The Notch proteins (Notch1-Notch4 in vertebrates) are single-pass receptors that are activated by the Delta (or Delta-like) and Jagged/Serrate families of membrane-bound ligands. They are transported to the plasma membrane as cleaved, but otherwise intact polypeptides. Interaction with ligand leads to two additional proteolytic cleavages that liberate the Notch intracellular domain (NICD) from the plasma membrane. The NICD translocates to the nucleus, where it forms a complex with the DNA binding protein CSL, displacing a histone deacetylase (HDAc)-co-repressor (CoR) complex from CSL. Components of an activation complex, such as MAML1 and histone acetyltransferases (HATs), are recruited to the NICD-CSL complex, leading to the transcriptional activation of Notch target genes.
